Chromatin organisation > DNA methylation > RNA-independent DNA methylation > ASI1-AIPP1-EDM2 chromatin silencing regulator complex
Trochodendron aralioides, MapMan bin assignment (PLAZA 5.0)

Identifier: 12.5.2.5
Parent bin: Chromatin organisation > DNA methylation > RNA-independent DNA methylation
Child terms with annotated genes: Chromatin organisation > DNA methylation > RNA-independent DNA methylation > ASI1-AIPP1-EDM2 chromatin silencing regulator complex > component ASI1/IBM2 (3); Chromatin organisation > DNA methylation > RNA-independent DNA methylation > ASI1-AIPP1-EDM2 chromatin silencing regulator complex > component AIPP1/EDM3 (2); Chromatin organisation > DNA methylation > RNA-independent DNA methylation > ASI1-AIPP1-EDM2 chromatin silencing regulator complex > component EDM2 (2)

Chromatin organisation > DNA methylation > RNA-independent DNA methylation > ASI1-AIPP1-EDM2 chromatin silencing regulator complex > component ASI1/IBM2 (3):
TAR636G1605, TAR636G1406, TAR624G0927

Chromatin organisation > DNA methylation > RNA-independent DNA methylation > ASI1-AIPP1-EDM2 chromatin silencing regulator complex > component AIPP1/EDM3 (2):
TAR376G0719, TAR629G1244

Chromatin organisation > DNA methylation > RNA-independent DNA methylation > ASI1-AIPP1-EDM2 chromatin silencing regulator complex > component EDM2 (2):
TAR626G0247, TAR624G0479
